Organism: Pseudomonas linyingensis. Proteins placed by automatic annotation (unreviewed entries).

Sub-pathway: 3,4-dihydroxybenzoate from 3-dehydroquinate
Step 2 of 2: 3-dehydroshikimate dehydratase (EC 4.2.1.118). Genes: SAMN05216201_105193 (A0A1H6WND0)
  3-dehydroshikimate = 3,4-dihydroxybenzoate + H2O [RHEA:24848]

Pathway: 3,4-dihydroxybenzoate biosynthesis (aromatic compound metabolism) in Pseudomonas linyingensis.
